L-leucine degradation in Hevea brasiliensis

Class: Amino-acid degradation. Proteins placed by automatic annotation (unreviewed entries).

Sub-pathway: (S)-3-hydroxy-3-methylglutaryl-CoA from 3-isovaleryl-CoA
Step 2 of 3: methylcrotonoyl-CoA carboxylase (EC 6.4.1.4). Genes: GH714_016475 (A0A6A6L0A0)
  3-methylbut-2-enoyl-CoA + hydrogencarbonate + ATP = 3-methyl-(2E)-glutaconyl-CoA + ADP + phosphate + H(+) [RHEA:13589]
